Biosynthesis of various plant secondary metabolites - Campylobacter molothri
KEGG pathway cmol00999
Organism: Campylobacter molothri (Prokaryotes > Bacteria > Campylobacterota > Campylobacter)
Derived from the reference map by orthology, which does not show that the pathway is active here.
Only part of this genome's gene assignments is listed here.
Class: Metabolism > Biosynthesis of other secondary metabolites

Reactions:
* L-Methionine => S-Adenosyl-L-methionine. Orthophosphate + Diphosphate + S-Adenosyl-L-methionine <=> ATP + L-Methionine + H2O (R00177, EC 2.5.1.6). Catalysed by S-adenosylmethionine synthetase: metK (CMOL_0801).
* 3-Dehydroshikimate => 3,5-Dehydroshikimate. 3-Dehydroshikimate + NADP+ <=> 3,5-Dehydroshikimate + NADPH + H+ (R12885, EC 1.1.1.25). Catalysed by shikimate dehydrogenase: aroE (CMOL_0179).
